Redox homeostasis > thiol-based redox regulation > peroxiredoxin activities > atypical 2-Cys peroxiredoxin (PrxQ)
Triticum dicoccoides, MapMan bin assignment (PLAZA 5.0)

Identifier: 10.4.2.2
Parent bin: Redox homeostasis > thiol-based redox regulation > peroxiredoxin activities

Genes assigned to this bin (2):
- LOC119336452 (peroxiredoxin Q, chloroplastic-like)
- LOC119329146 (peroxiredoxin Q, chloroplastic)
